Fatty acid degradation - Carassius gibelio (silver crucian carp)
KEGG pathway cgib00071
Organism: Carassius gibelio (silver crucian carp) (Eukaryotes > Animals > Fishes > Cypriniformes)
The steps and any description are KEGG's general ones. This genome's genes are matched to them by orthology.
Class: Metabolism > Lipid metabolism

## beta-Oxidation (module M00087, complete in this genome)
(1) Palmitoyl-CoA => trans-Hexadec-2-enoyl-CoA. Palmitoyl-CoA + FAD <=> trans-Hexadec-2-enoyl-CoA + FADH2 (R01279, EC 1.3.3.6, 1.3.8.7, 1.3.8.8, 1.3.8.9). Catalysed by acyl-CoA oxidase: acox3 (127962094), acox1 (128016218); acyl-CoA dehydrogenase: acadm (127951660), 128029104; long-chain-acyl-CoA dehydrogenase: 127934185, acadl (127977733); very long chain acyl-CoA dehydrogenase: acadvl (127961630), 128017217.
(2) trans-Hexadec-2-enoyl-CoA <=> (S)-3-Hydroxyhexadecanoyl-CoA. (S)-3-Hydroxyhexadecanoyl-CoA <=> trans-Hexadec-2-enoyl-CoA + H2O (R04738, EC 4.2.1.17). Catalysed by enoyl-CoA hydratase: echs1 (127970788), 128026219; enoyl-CoA hydratase / 3-hydroxyacyl-CoA dehydrogenase / 3,2-trans-enoyl-CoA isomerase: ehhadh (127965244); enoyl-CoA hydratase / long-chain 3-hydroxyacyl-CoA dehydrogenase: 127933597, 127976195, hadhaa (127938398).
(3) (S)-3-Hydroxyhexadecanoyl-CoA <=> 3-Oxopalmitoyl-CoA. (S)-3-Hydroxyhexadecanoyl-CoA + NAD+ <=> 3-Oxopalmitoyl-CoA + NADH + H+ (R04737, EC 1.1.1.211, 1.1.1.35). Catalysed by 3-hydroxyacyl-CoA dehydrogenase: hadh (127948991); enoyl-CoA hydratase / 3-hydroxyacyl-CoA dehydrogenase / 3,2-trans-enoyl-CoA isomerase: ehhadh; enoyl-CoA hydratase / long-chain 3-hydroxyacyl-CoA dehydrogenase: 127933597, 127976195, hadhaa.
(4) 3-Oxopalmitoyl-CoA <=> Tetradecanoyl-CoA + Acetyl-CoA. Tetradecanoyl-CoA + Acetyl-CoA <=> CoA + 3-Oxopalmitoyl-CoA (R03991, EC 2.3.1.16). Catalysed by acetyl-CoA acyltransferase 2: acaa2 (127964058); acetyl-CoA acyltransferase: 127938900, 127984389; acetyl-CoA acyltransferase 1: 127946603.
(5) Tetradecanoyl-CoA => trans-Tetradec-2-enoyl-CoA. Tetradecanoyl-CoA + FAD <=> trans-Tetradec-2-enoyl-CoA + FADH2 (R03990, EC 1.3.3.6, 1.3.8.7, 1.3.8.8, 1.3.8.9). Catalysed by acyl-CoA oxidase: acox3, acox1; acyl-CoA dehydrogenase: acadm, 128029104; long-chain-acyl-CoA dehydrogenase: 127934185, acadl; very long chain acyl-CoA dehydrogenase: acadvl, 128017217.
(6) trans-Tetradec-2-enoyl-CoA <=> (S)-3-Hydroxytetradecanoyl-CoA. (S)-3-Hydroxytetradecanoyl-CoA <=> trans-Tetradec-2-enoyl-CoA + H2O (R04740, EC 4.2.1.17). Catalysed by enoyl-CoA hydratase: echs1, 128026219; enoyl-CoA hydratase / 3-hydroxyacyl-CoA dehydrogenase / 3,2-trans-enoyl-CoA isomerase: ehhadh; enoyl-CoA hydratase / long-chain 3-hydroxyacyl-CoA dehydrogenase: 127933597, 127976195, hadhaa.
(7) (S)-3-Hydroxytetradecanoyl-CoA <=> 3-Oxotetradecanoyl-CoA. (S)-3-Hydroxytetradecanoyl-CoA + NAD+ <=> 3-Oxotetradecanoyl-CoA + NADH (R04739, EC 1.1.1.211, 1.1.1.35). Catalysed by 3-hydroxyacyl-CoA dehydrogenase: hadh; enoyl-CoA hydratase / 3-hydroxyacyl-CoA dehydrogenase / 3,2-trans-enoyl-CoA isomerase: ehhadh; enoyl-CoA hydratase / long-chain 3-hydroxyacyl-CoA dehydrogenase: 127933597, 127976195, hadhaa.
(8) 3-Oxotetradecanoyl-CoA <=> Lauroyl-CoA + Acetyl-CoA. Lauroyl-CoA + Acetyl-CoA <=> CoA + 3-Oxotetradecanoyl-CoA (R03858, EC 2.3.1.16). Catalysed by acetyl-CoA acyltransferase 2: acaa2; acetyl-CoA acyltransferase: 127938900, 127984389; acetyl-CoA acyltransferase 1: 127946603.
(9) Lauroyl-CoA => 2-trans-Dodecenoyl-CoA. Lauroyl-CoA + FAD <=> 2-trans-Dodecenoyl-CoA + FADH2 (R03857, EC 1.3.3.6, 1.3.8.7, 1.3.8.8). Catalysed by acyl-CoA oxidase: acox3, acox1; acyl-CoA dehydrogenase: acadm, 128029104; long-chain-acyl-CoA dehydrogenase: 127934185, acadl.
(10) 2-trans-Dodecenoyl-CoA <=> (S)-3-Hydroxydodecanoyl-CoA. (S)-3-Hydroxydodecanoyl-CoA <=> 2-trans-Dodecenoyl-CoA + H2O (R04170, EC 4.2.1.17). Catalysed by enoyl-CoA hydratase: echs1, 128026219; enoyl-CoA hydratase / 3-hydroxyacyl-CoA dehydrogenase / 3,2-trans-enoyl-CoA isomerase: ehhadh; enoyl-CoA hydratase / long-chain 3-hydroxyacyl-CoA dehydrogenase: 127933597, 127976195, hadhaa.
(11) (S)-3-Hydroxydodecanoyl-CoA <=> 3-Oxododecanoyl-CoA. (S)-3-Hydroxydodecanoyl-CoA + NAD+ <=> 3-Oxododecanoyl-CoA + NADH + H+ (R04741, EC 1.1.1.211, 1.1.1.35). Catalysed by 3-hydroxyacyl-CoA dehydrogenase: hadh; enoyl-CoA hydratase / 3-hydroxyacyl-CoA dehydrogenase / 3,2-trans-enoyl-CoA isomerase: ehhadh; enoyl-CoA hydratase / long-chain 3-hydroxyacyl-CoA dehydrogenase: 127933597, 127976195, hadhaa.
(12) 3-Oxododecanoyl-CoA <=> Decanoyl-CoA + Acetyl-CoA. Decanoyl-CoA + Acetyl-CoA <=> CoA + 3-Oxododecanoyl-CoA (R04742, EC 2.3.1.16). Catalysed by acetyl-CoA acyltransferase 2: acaa2; acetyl-CoA acyltransferase: 127938900, 127984389; acetyl-CoA acyltransferase 1: 127946603.
(13) Decanoyl-CoA => trans-Dec-2-enoyl-CoA. Decanoyl-CoA + FAD <=> trans-Dec-2-enoyl-CoA + FADH2 (R04754, EC 1.3.3.6, 1.3.8.7, 1.3.8.8). Catalysed by acyl-CoA oxidase: acox3, acox1; acyl-CoA dehydrogenase: acadm, 128029104; long-chain-acyl-CoA dehydrogenase: 127934185, acadl.
(14) trans-Dec-2-enoyl-CoA <=> (S)-Hydroxydecanoyl-CoA. (S)-Hydroxydecanoyl-CoA <=> trans-Dec-2-enoyl-CoA + H2O (R04744, EC 4.2.1.17). Catalysed by enoyl-CoA hydratase: echs1, 128026219; enoyl-CoA hydratase / 3-hydroxyacyl-CoA dehydrogenase / 3,2-trans-enoyl-CoA isomerase: ehhadh; enoyl-CoA hydratase / long-chain 3-hydroxyacyl-CoA dehydrogenase: 127933597, 127976195, hadhaa.
(15) (S)-Hydroxydecanoyl-CoA <=> 3-Oxodecanoyl-CoA. (S)-Hydroxydecanoyl-CoA + NAD+ <=> 3-Oxodecanoyl-CoA + NADH + H+ (R04743, EC 1.1.1.211, 1.1.1.35). Catalysed by 3-hydroxyacyl-CoA dehydrogenase: hadh; enoyl-CoA hydratase / 3-hydroxyacyl-CoA dehydrogenase / 3,2-trans-enoyl-CoA isomerase: ehhadh; enoyl-CoA hydratase / long-chain 3-hydroxyacyl-CoA dehydrogenase: 127933597, 127976195, hadhaa.
(16) 3-Oxodecanoyl-CoA <=> Octanoyl-CoA + Acetyl-CoA. Octanoyl-CoA + Acetyl-CoA <=> CoA + 3-Oxodecanoyl-CoA (R03778, EC 2.3.1.16). Catalysed by acetyl-CoA acyltransferase 2: acaa2; acetyl-CoA acyltransferase: 127938900, 127984389; acetyl-CoA acyltransferase 1: 127946603.
(17) Octanoyl-CoA => trans-Oct-2-enoyl-CoA. Octanoyl-CoA + FAD <=> trans-Oct-2-enoyl-CoA + FADH2 (R03777, EC 1.3.3.6, 1.3.8.7, 1.3.8.8). Catalysed by acyl-CoA oxidase: acox3, acox1; acyl-CoA dehydrogenase: acadm, 128029104; long-chain-acyl-CoA dehydrogenase: 127934185, acadl.
(18) trans-Oct-2-enoyl-CoA <=> (S)-3-Hydroxyoctanoyl-CoA. (S)-3-Hydroxyoctanoyl-CoA <=> trans-Oct-2-enoyl-CoA + H2O (R04746, EC 4.2.1.17). Catalysed by enoyl-CoA hydratase: echs1, 128026219; enoyl-CoA hydratase / 3-hydroxyacyl-CoA dehydrogenase / 3,2-trans-enoyl-CoA isomerase: ehhadh; enoyl-CoA hydratase / long-chain 3-hydroxyacyl-CoA dehydrogenase: 127933597, 127976195, hadhaa.
(19) (S)-3-Hydroxyoctanoyl-CoA <=> 3-Oxooctanoyl-CoA. (S)-3-Hydroxyoctanoyl-CoA + NAD+ <=> 3-Oxooctanoyl-CoA + NADH + H+ (R04745, EC 1.1.1.211, 1.1.1.35). Catalysed by 3-hydroxyacyl-CoA dehydrogenase: hadh; enoyl-CoA hydratase / 3-hydroxyacyl-CoA dehydrogenase / 3,2-trans-enoyl-CoA isomerase: ehhadh; enoyl-CoA hydratase / long-chain 3-hydroxyacyl-CoA dehydrogenase: 127933597, 127976195, hadhaa.
(20) 3-Oxooctanoyl-CoA <=> Hexanoyl-CoA + Acetyl-CoA. Hexanoyl-CoA + Acetyl-CoA <=> CoA + 3-Oxooctanoyl-CoA (R04747, EC 2.3.1.16). Catalysed by acetyl-CoA acyltransferase 2: acaa2; acetyl-CoA acyltransferase: 127938900, 127984389; acetyl-CoA acyltransferase 1: 127946603.
(21) Hexanoyl-CoA => trans-Hex-2-enoyl-CoA. Hexanoyl-CoA + FAD <=> trans-Hex-2-enoyl-CoA + FADH2 (R04751, EC 1.3.3.6, 1.3.8.1, 1.3.8.5, 1.3.8.7, 1.3.8.8). Catalysed by acyl-CoA oxidase: acox3, acox1; butyryl-CoA dehydrogenase: acads (127966059); acyl-CoA dehydrogenase: acadm, 128029104; long-chain-acyl-CoA dehydrogenase: 127934185, acadl; short-chain 2-methylacyl-CoA dehydrogenase: acadsb (128025605).
(22) trans-Hex-2-enoyl-CoA <=> (S)-Hydroxyhexanoyl-CoA. (S)-Hydroxyhexanoyl-CoA <=> trans-Hex-2-enoyl-CoA + H2O (R04749, EC 4.2.1.17). Catalysed by enoyl-CoA hydratase: echs1, 128026219; enoyl-CoA hydratase / 3-hydroxyacyl-CoA dehydrogenase / 3,2-trans-enoyl-CoA isomerase: ehhadh; enoyl-CoA hydratase / long-chain 3-hydroxyacyl-CoA dehydrogenase: 127933597, 127976195, hadhaa.
(23) (S)-Hydroxyhexanoyl-CoA <=> 3-Oxohexanoyl-CoA. (S)-Hydroxyhexanoyl-CoA + NAD+ <=> 3-Oxohexanoyl-CoA + NADH + H+ (R04748, EC 1.1.1.211, 1.1.1.35). Catalysed by 3-hydroxyacyl-CoA dehydrogenase: hadh; enoyl-CoA hydratase / 3-hydroxyacyl-CoA dehydrogenase / 3,2-trans-enoyl-CoA isomerase: ehhadh; enoyl-CoA hydratase / long-chain 3-hydroxyacyl-CoA dehydrogenase: 127933597, 127976195, hadhaa.
(24) 3-Oxohexanoyl-CoA <=> Butanoyl-CoA + Acetyl-CoA. Acetyl-CoA + Butanoyl-CoA <=> CoA + 3-Oxohexanoyl-CoA (R01177, EC 2.3.1.16, 2.3.1.9). Catalysed by acetyl-CoA C-acetyltransferase: acat2 (127983677), 127966334, 127938298, 128020971; acetyl-CoA acyltransferase 2: acaa2; acetyl-CoA acyltransferase: 127938900, 127984389; acetyl-CoA acyltransferase 1: 127946603.
(25) Butanoyl-CoA => Crotonoyl-CoA. Butanoyl-CoA + FAD <=> FADH2 + Crotonoyl-CoA (R01175, EC 1.3.3.6, 1.3.8.1, 1.3.8.7). Catalysed by acyl-CoA oxidase: acox3, acox1; butyryl-CoA dehydrogenase: acads; acyl-CoA dehydrogenase: acadm, 128029104; short-chain 2-methylacyl-CoA dehydrogenase: acadsb.
(26) Crotonoyl-CoA <=> (S)-3-Hydroxybutanoyl-CoA. (S)-3-Hydroxybutanoyl-CoA <=> Crotonoyl-CoA + H2O (R03026, EC 4.2.1.17). Catalysed by enoyl-CoA hydratase: echs1, 128026219; enoyl-CoA hydratase / 3-hydroxyacyl-CoA dehydrogenase / 3,2-trans-enoyl-CoA isomerase: ehhadh; enoyl-CoA hydratase / long-chain 3-hydroxyacyl-CoA dehydrogenase: 127933597, 127976195, hadhaa.
(27) (S)-3-Hydroxybutanoyl-CoA <=> Acetoacetyl-CoA. (S)-3-Hydroxybutanoyl-CoA + NAD+ <=> Acetoacetyl-CoA + NADH + H+ (R01975, EC 1.1.1.35). Catalysed by 3-hydroxyacyl-CoA dehydrogenase: hadh; enoyl-CoA hydratase / 3-hydroxyacyl-CoA dehydrogenase / 3,2-trans-enoyl-CoA isomerase: ehhadh.
(28) Acetoacetyl-CoA <=> Acetyl-CoA. 2 Acetyl-CoA <=> CoA + Acetoacetyl-CoA (R00238, EC 2.3.1.16, 2.3.1.9). Catalysed by acetyl-CoA C-acetyltransferase: acat2, 127966334, 127938298, 128020971; acetyl-CoA acyltransferase 2: acaa2; acetyl-CoA acyltransferase: 127938900, 127984389; acetyl-CoA acyltransferase 1: 127946603.

## Further reactions
* Hexadecanoic acid <=> Palmitoyl-CoA. ATP + Hexadecanoic acid + CoA <=> AMP + Palmitoyl-CoA + Diphosphate (R01280, EC 6.2.1.3). Catalysed by long-chain-fatty-acid---CoA ligase: 127971397, acsl1b (127971581), 127972953, acsl4b (127957526), 127966589, 127935224, 127968879, 127949366, 127941422, 127950996, 128025376, 127985953, 128018257, 128027302, 128027710, acsl3a (128028579); long-chain-fatty-acid---CoA ligase: 127963906, 127947284, 127958759, 127998171, 128018763.
* L-Palmitoylcarnitine => Palmitoyl-CoA. Palmitoyl-CoA + L-Carnitine <=> CoA + L-Palmitoylcarnitine (R01923, EC 2.3.1.21). Catalysed by carnitine O-palmitoyltransferase 1, liver isoform: cpt1aa (127961859), 127945923, 127934005, 127946710, cpt1a2b (127949662), 127977595, 128014321, 128016617, 128016624, 128013202; carnitine O-palmitoyltransferase 2: 127963924, 128018740.
* Glutaryl-CoA => Crotonoyl-CoA. Glutaryl-CoA + FAD <=> FADH2 + Crotonoyl-CoA + CO2 (R02487, EC 1.3.8.6). Catalysed by glutaryl-CoA dehydrogenase: gcdhb (127954454), 127959141, gcdha (128016128).
* cis,cis-3,6-Dodecadienoyl-CoA <=> trans,cis-Lauro-2,6-dienoyl-CoA (R04756, EC 5.3.3.8). Catalysed by enoyl-CoA hydratase / 3-hydroxyacyl-CoA dehydrogenase / 3,2-trans-enoyl-CoA isomerase: ehhadh; Delta3-Delta2-enoyl-CoA isomerase: eci1 (127952054); Delta3-Delta2-enoyl-CoA isomerase: eci2 (128013491).
* Primary alcohol <=> Aldehyde. Primary alcohol + NAD+ <=> Aldehyde + NADH + H+ (R00623, EC 1.1.1.1). Catalysed by S-(hydroxymethyl)glutathione dehydrogenase / alcohol dehydrogenase: adh5 (127971450), zgc:77938 (127971510), adh5l (127971511), 127934282, 127970195, 127970196, 128026349, 128027309, 128027495.
* Aldehyde <=> Fatty acid. Aldehyde + NAD+ + H2O <=> Fatty acid + NADH + H+ (R00631, EC 1.2.1.3). Catalysed by aldehyde dehydrogenase (NAD+): 127941997, 127953696, aldh3a1 (127972709), aldh3a2a (127972710), 127957401, aldh16a1 (127949543), 127985641; aldehyde dehydrogenase family 9 member A1: 127963451, aldh9a1b (127951035), 128018744; aldehyde dehydrogenase family 7 member A1: aldh7a1 (127966182).
* Fatty acid => omega-Hydroxy fatty acid. Fatty acid + Oxygen + [Reduced NADPH---hemoprotein reductase] <=> omega-Hydroxy fatty acid + [Oxidized NADPH---hemoprotein reductase] + H2O (R01348, EC 1.14.14.80). Catalysed by long-chain fatty acid omega-monooxygenase: cyp2u1 (127948990).

## Compounds on the reference map, across all species
CoA; Acetyl-CoA; Aldehyde; Butanoyl-CoA; Palmitoyl-CoA; Fatty acid; Primary alcohol; Acyl-carrier protein; Hexadecanoic acid; Acetoacetyl-CoA; Reduced rubredoxin; Oxidized rubredoxin; Glutarate; Hexadecanal; Glutaryl-CoA; Long-chain fatty acid; 1-Hexadecanol; Crotonoyl-CoA; (S)-3-Hydroxybutanoyl-CoA; Alkane; Lauroyl-CoA; Octanoyl-CoA; Tetradecanoyl-CoA; L-Palmitoylcarnitine; 2-trans-Dodecenoyl-CoA; omega-Hydroxy fatty acid; (R)-3-Hydroxybutanoyl-CoA; alpha-Hydroxy fatty acid; (S)-3-Hydroxyhexadecanoyl-CoA; 3-Oxopalmitoyl-CoA; (S)-3-Hydroxytetradecanoyl-CoA; 3-Oxotetradecanoyl-CoA; (S)-3-Hydroxydodecanoyl-CoA; 3-Oxododecanoyl-CoA; (S)-Hydroxydecanoyl-CoA; 3-Oxodecanoyl-CoA; (S)-3-Hydroxyoctanoyl-CoA; 3-Oxooctanoyl-CoA; (S)-Hydroxyhexanoyl-CoA; 3-Oxohexanoyl-CoA; Hexanoyl-CoA; trans-Hex-2-enoyl-CoA; trans-Hexadec-2-enoyl-CoA; trans-Tetradec-2-enoyl-CoA; Decanoyl-CoA; trans-Dec-2-enoyl-CoA; trans-Oct-2-enoyl-CoA; trans,cis-Lauro-2,6-dienoyl-CoA; cis,cis-3,6-Dodecadienoyl-CoA; Long-chain acyl-[acyl-carrier protein]

## Modules complete in this genome
* beta-Oxidation, acyl-CoA synthesis (M00086)
* beta-Oxidation (M00087)

## Related pathways
* Citrate cycle (TCA cycle); Fatty acid biosynthesis; Fatty acid elongation; Glycerolipid metabolism; Glyoxylate and dicarboxylate metabolism; Butanoate metabolism
